Siroheme biosynthesis in Staphylococcus pseudintermedius

Class: Porphyrin-containing compound metabolism. Proteins placed by automatic annotation (unreviewed entries).

Other members. Genes: EGV54_02610 (A0A8H9BUX4)
